Organism: Chara braunii
Source: MapMan bin assignment (PLAZA 5.0)

Genes assigned to this bin (3):
- CBR_g34884
- CBR_g3904
- CBR_g41521

MapMan bin: Solute transport > carrier-mediated transport > CDF superfamily > CaCA family > cation exchanger (NCL/EF-CAX)
Identifier: 24.2.9.1.4
Parent bin: Solute transport > carrier-mediated transport > CDF superfamily > CaCA family
